Organism: Zea mays CML69
Source: MaizeGDB_E2P2_CML69 E2P2 pathway table (computationally predicted pathway/genome database)

Steps:
1. 2 glutathione + hydrogen peroxide => glutathione disulfide + 2 H2O (EC 1.11.1.9)
   enzyme: glutathione peroxidase, encoded by Zm00020ab016650, Zm00020ab075200, Zm00020ab189080, Zm00020ab399870, Zm00020ab436600
   follows step 3
2. 2 glutathione + a hydroperoxy-fatty-acyl-[lipid] => glutathione disulfide + a hydroxy-fatty-acyl-[lipid] + H2O (EC 1.11.1.12)
   enzyme: phospholipid-hydroperoxide glutathione peroxidase, encoded by Zm00020ab075200, Zm00020ab189080, Zm00020ab282490, Zm00020ab436600
   follows step 3
3. glutathione disulfide + NADPH + H+ => 2 glutathione + NADP+ (EC 1.8.1.7)
   enzyme: glutathione-disulfide reductase, encoded by Zm00020ab005120, Zm00020ab262070
   follows step 1

Genes (8): Zm00020ab016650, Zm00020ab075200, Zm00020ab189080, Zm00020ab399870, Zm00020ab436600, Zm00020ab282490, Zm00020ab005120, Zm00020ab262070

The pathway described above is: glutathione-peroxide redox reactions

Identifier: PWY-4081
Pathway class: Reductant Biosynthesis
Evidence in the reference record: computational

Summary (from the reference record of this pathway):
General background: Within their life cycle plants are constantly confronted with the production of reactive oxygen species (ROS) generated in several metabolic processes such as photosynthesis and respiration. Plants have developed a sophisticated defense system including non-enzymatic and highly efficient enzymatic mechanisms to be protected from oxidative damage [PMID 11867229]. Thiols such as the main thiol and reductant in plants glutathione are involved in the detoxification of ROS and related stress factors maintaining the redox balance of the cell (see γ-glutamyl cycle). About the pathway: This pathway shows the reduction of various molecules such as peroxides, or protein-disulfides that are formed from two molecules of glutathione (GSH) and are condensed into the oxidized form of glutathione disulfide (GSSG). The Arabidopsis genome contains a small group of 8 genes encoding for glutathione peroxidases (GLX1-8) which have been shown to be expressed in various cell compartments [PMID 14617062] [PMID 17096689]. Amongst those GLX6 has been demonstrated to catalyze the reduction of hydroperoxides of phospholipids, hence acting as a phospholipid hydroperoxide glutathione peroxidase (PHGPX) (EC 1.11.1.12) in both mitochondria and cytosol [PMID 9511228] [PMID 14617062]. The exact molecular function of most of the remaining glutathione peroxidases remain to be experimentally verified, but it has been suggested that those isoenzymes may function to detoxify hydrogen peroxide using thioredoxin instead of glutathione [PMID 17096689]. The back reaction from GSSG to GSH is catalyzed by glutathione reductase. The gene encoding this enzyme has been identified and characterized in Arabidopsis thaliana. Genomic southern analysis indicates that GR exists as a single copy gene in Arabidopsis thaliana.
